# RNA biosynthesis > RNA polymerase II-dependent transcription > transcription co-activation > MEDIATOR complex > head module > component MED18

Organism: Solanum tuberosum
Source: MapMan bin assignment (PLAZA 5.0)

Genes assigned to this bin (1):
- LOC102582609 (mediator of RNA polymerase II transcription subunit 18-like)

Identifier: 15.3.4.4.1.5
Parent bin: RNA biosynthesis > RNA polymerase II-dependent transcription > transcription co-activation > MEDIATOR complex > head module
